# Lipid metabolism > glycerolipid biosynthesis > phosphatidylethanolamine > CDP-ethanolamine pathway > serine decarboxylase

Organism: Coffea canephora
Source: MapMan bin assignment (PLAZA 5.0)

Genes assigned to this bin (1):
- Cc10_g14560

Identifier: 5.2.4.1.1
Parent bin: Lipid metabolism > glycerolipid biosynthesis > phosphatidylethanolamine > CDP-ethanolamine pathway
